Phosphatidylcholine biosynthesis in Catagonus wagneri

Class: Phospholipid metabolism. Proteins placed by automatic annotation (unreviewed entries).

Sub-pathway: phosphatidylcholine from phosphocholine
Step 1 of 2: choline-phosphate cytidylyltransferase (EC 2.7.7.15). Genes: PCYT1B (A0A8C3VJ04), PCYT1A (A0A8C3YQX4)
  phosphocholine + CTP + H(+) = CDP-choline + diphosphate [RHEA:18997]

Not placed at a step:
Member: phosphatidylethanolamine N-methyltransferase (EC 2.1.1.17); phosphatidyl-N-methylethanolamine N-methyltransferase (EC 2.1.1.71). Genes: PEMT (A0A8C3W2M6)
  a 1,2-diacyl-sn-glycero-3-phosphoethanolamine + S-adenosyl-L-methionine = a 1,2-diacyl-sn-glycero-3-phospho-N-methylethanolamine + S-adenosyl-L-homocysteine + H(+) [RHEA:11164]
  a 1,2-diacyl-sn-glycero-3-phospho-N-methylethanolamine + S-adenosyl-L-methionine = a 1,2-diacyl-sn-glycero-3-phospho-N,N-dimethylethanolamine + S-adenosyl-L-homocysteine + H(+) [RHEA:32735]
  a 1,2-diacyl-sn-glycero-3-phospho-N,N-dimethylethanolamine + S-adenosyl-L-methionine = a 1,2-diacyl-sn-glycero-3-phosphocholine + S-adenosyl-L-homocysteine + H(+) [RHEA:32739]
  1,2-di-(9Z-octadecenoyl)-sn-glycero-3-phospho-N,N-dimethylethanolamine + S-adenosyl-L-methionine = 1,2-di-(9Z-octadecenoyl)-sn-glycero-3-phosphocholine + S-adenosyl-L-homocysteine + H(+) [RHEA:70623]
  1,2-di-(9Z,12Z,15Z-octadecatrienoyl)-sn-glycero-3-phospho-N-methylethanolamine + S-adenosyl-L-methionine = 1,2-di-(9Z,12Z,15Z-octadecatrienoyl)-sn-glycero-3-phospho-N,N-dimethylethanolamine + S-adenosyl-L-homocysteine + H(+) [RHEA:70755]
  1-hexadecanoyl-2-(4Z,7Z,10Z,13Z,16Z,19Z-docosahexaenoyl)-sn-glycero-3-phosphoethanolamine + S-adenosyl-L-methionine = 1-hexadecanoyl-2-(4Z,7Z,10Z,13Z,16Z,19Z-docosahexaenoyl)-sn-glycero-3-phospho-N-methylethanolamine + S-adenosyl-L-homocysteine + H(+) [RHEA:70763]
  1-hexadecanoyl-2-(4Z,7Z,10Z,13Z,16Z,19Z-docosahexaenoyl)-sn-glycero-3-phospho-N-methylethanolamine + S-adenosyl-L-methionine = 1-hexadecanoyl-2-(4Z,7Z,10Z,13Z,16Z,19Z-docosahexaenoyl)-sn-glycero-3-phospho-N,N-dimethylethanolamine + S-adenosyl-L-homocysteine + H(+) [RHEA:70767]
  1,2-di-(9Z,12Z,15Z-octadecatrienoyl)-sn-glycero-3-phospho-N,N-dimethylethanolamine + S-adenosyl-L-methionine = 1,2-di-(9Z,12Z,15Z-octadecatrienoyl)-sn-glycero-3-phosphocholine + S-adenosyl-L-homocysteine + H(+) [RHEA:70759]
  1,2-di-(9Z,12Z,15Z-octadecatrienoyl)-sn-glycero-3-phosphoethanolamine + S-adenosyl-L-methionine = 1,2-di-(9Z,12Z,15Z-octadecatrienoyl)-sn-glycero-3-phospho-N-methylethanolamine + S-adenosyl-L-homocysteine + H(+) [RHEA:70751]
  1,2-di-(9Z-octadecenoyl)-sn-glycero-3-phospho-N-methylethanolamine + S-adenosyl-L-methionine = 1,2-di-(9Z-octadecenoyl)-sn-glycero-3-phospho-N,N-dimethylethanolamine + S-adenosyl-L-homocysteine + H(+) [RHEA:46112]
  1,2-di-(9Z,12Z-octadecadienoyl)-sn-glycero-3-phospho-N-methylethanolamine + S-adenosyl-L-methionine = 1,2-di-(9Z,12Z-octadecadienoyl)-sn-glycero-3-phospho-N,N-dimethylethanolamine + S-adenosyl-L-homocysteine + H(+) [RHEA:70743]
  1,2-di-(9Z,12Z-octadecadienoyl)-sn-glycero-3-phospho-N,N-dimethylethanolamine + S-adenosyl-L-methionine = 1,2-di-(9Z,12Z-octadecadienoyl)-sn-glycero-3-phosphocholine + S-adenosyl-L-homocysteine + H(+) [RHEA:70747]
  1,2-di-(9Z,12Z-octadecadienoyl)-sn-glycero-3-phosphoethanolamine + S-adenosyl-L-methionine = 1,2-di-(9Z,12Z-octadecadienoyl)-sn-glycero-3-phospho-N-methylethanolamine + S-adenosyl-L-homocysteine + H(+) [RHEA:70739]
  1-hexadecanoyl-2-(4Z,7Z,10Z,13Z,16Z,19Z-docosahexaenoyl)-sn-glycero-3-phospho-N,N-dimethylethanolamine + S-adenosyl-L-methionine = 1-hexadecanoyl-2-(4Z,7Z,10Z,13Z,16Z,19Z-docosahexaenoyl)-sn-glycero-3-phosphocholine + S-adenosyl-L-homocysteine + H(+) [RHEA:70771]
  1,2-di-(9Z-octadecenoyl)-sn-glycero-3-phosphoethanolamine + S-adenosyl-L-methionine = 1,2-di-(9Z-octadecenoyl)-sn-glycero-3-phospho-N-methylethanolamine + S-adenosyl-L-homocysteine + H(+) [RHEA:70619]
